Arginine biosynthesis - Atlantibacter subterraneus
KEGG pathway asub00220
Organism: Atlantibacter subterraneus (Prokaryotes > Bacteria > Enterobacteria > Atlantibacter)
The steps and any description are KEGG's general ones. This genome's genes are matched to them by orthology.
Class: Metabolism > Amino acid metabolism

Ornithine biosynthesis, glutamate => ornithine (module M00028, complete in this genome)
Step 1: L-Glutamate => N-Acetyl-L-glutamate. Acetyl-CoA + L-Glutamate <=> CoA + N-Acetyl-L-glutamate (R00259, EC 2.3.1.1). Catalysed by amino-acid N-acetyltransferase: argA (NLZ15_04080).
Step 2: N-Acetyl-L-glutamate => N-Acetyl-L-glutamate 5-phosphate. ATP + N-Acetyl-L-glutamate <=> ADP + N-Acetyl-L-glutamate 5-phosphate (R02649, EC 2.7.2.8). Catalysed by acetylglutamate kinase: argB (NLZ15_21510).
Step 3: N-Acetyl-L-glutamate 5-phosphate => N-Acetyl-L-glutamate 5-semialdehyde. N-Acetyl-L-glutamate 5-semialdehyde + Orthophosphate + NADP+ <=> N-Acetyl-L-glutamate 5-phosphate + NADPH + H+ (R03443, EC 1.2.1.38). Catalysed by N-acetyl-gamma-glutamyl-phosphate reductase: argC (NLZ15_21515).
Step 4: N-Acetyl-L-glutamate 5-semialdehyde => N-Acetylornithine. N-Acetylornithine + 2-Oxoglutarate <=> N-Acetyl-L-glutamate 5-semialdehyde + L-Glutamate (R02283, EC 2.6.1.11). Catalysed by acetylornithine/N-succinyldiaminopimelate aminotransferase: NLZ15_01715.
Step 5: N-Acetylornithine => L-Ornithine. N-Acetylornithine + H2O <=> Acetate + L-Ornithine (R00669, EC 3.5.1.16). Catalysed by acetylornithine deacetylase: argE (NLZ15_21520).

Arginine biosynthesis, ornithine => arginine (module M00844, complete in this genome)
Step 1: Carbamoyl phosphate + L-Ornithine => L-Citrulline. Carbamoyl phosphate + L-Ornithine <=> Orthophosphate + L-Citrulline (R01398, EC 2.1.3.3). Catalysed by ornithine carbamoyltransferase: argF (NLZ15_02460), argF (NLZ15_09850).
Step 2: L-Citrulline + L-Aspartate => N-(L-Arginino)succinate. ATP + L-Citrulline + L-Aspartate <=> AMP + Diphosphate + N-(L-Arginino)succinate (R01954, EC 6.3.4.5). Catalysed by argininosuccinate synthase: NLZ15_21505.
Step 3: N-(L-Arginino)succinate => L-Arginine + Fumarate. N-(L-Arginino)succinate <=> Fumarate + L-Arginine (R01086, EC 4.3.2.1). Catalysed by argininosuccinate lyase: argH (NLZ15_21500).

Ornithine-ammonia cycle (module M00978, partly present)
Step 1: Ammonia => L-Glutamine. ATP + L-Glutamate + Ammonia <=> ADP + Orthophosphate + L-Glutamine (R00253, EC 6.3.1.2). Catalysed by glutamine synthetase: glnA (NLZ15_22035).
Step 2: L-Glutamine => Carbamoyl phosphate. 2 ATP + L-Glutamine + HCO3- + H2O <=> 2 ADP + Orthophosphate + L-Glutamate + Carbamoyl phosphate (R00575, EC 6.3.5.5). Catalysed by carbamoyl-phosphate synthase large subunit: carB (NLZ15_03135); carbamoyl-phosphate synthase small subunit: carA (NLZ15_03130).
Step 3: Carbamoyl phosphate => L-Citrulline. Reaction R01398 (argF), as in step 1 of module M00844.
Step 4: L-Citrulline => N-(L-Arginino)succinate. Reaction R01954 (NLZ15_21505), as in step 2 of module M00844.
Step 5: N-(L-Arginino)succinate => L-Arginine. Reaction R01086 (argH), as in step 3 of module M00844.
Step 6: L-Arginine => CO2 + Ammonia. Reaction R13308. No gene is listed for this step.

Further reactions
- N-Acetyl-L-citrulline => L-Citrulline. N-Acetyl-L-citrulline + H2O <=> Acetate + L-Citrulline (R09107, EC 3.5.1.16). Catalysed by acetylornithine deacetylase: argE.
- Ammonia <=> Carbamoyl phosphate. ATP + Ammonia + HCO3- <=> ADP + Carbamoyl phosphate + H2O (R00150, EC 2.7.2.2). Catalysed by carbamate kinase: NLZ15_00690, arcC (NLZ15_03850), NLZ15_07980, arcC (NLZ15_09865).
- L-Glutamate <=> Ammonia. L-Glutamate + NADP+ + H2O <=> 2-Oxoglutarate + Ammonia + NADPH + H+ (R00248, EC 1.4.1.4). Catalysed by glutamate dehydrogenase (NADP+): gdhA (NLZ15_12260).
- L-Glutamine => Ammonia. L-Glutamine + H2O <=> L-Glutamate + Ammonia (R00256, EC 3.5.1.2, 6.3.5.5). Catalysed by glutaminase: glsB (NLZ15_11320); carbamoyl-phosphate synthase large subunit: carB; carbamoyl-phosphate synthase small subunit: carA.
- Urea <=> Urea-1-carboxylate. ATP + Urea + HCO3- <=> ADP + Orthophosphate + Urea-1-carboxylate (R00774, EC 6.3.4.6). Catalysed by urea/guanidine carboxylase: uca (NLZ15_00550), uca (NLZ15_11445).
- Urea-1-carboxylate => CO2. Urea-1-carboxylate + H2O <=> 2 CO2 + 2 Ammonia (R00005, EC 3.5.1.54). Catalysed by allophanate hydrolase: atzF (NLZ15_11450).
- 2-Oxoglutarate => L-Glutamate. L-Alanine + 2-Oxoglutarate <=> Pyruvate + L-Glutamate (R00258, EC 2.6.1.2). Catalysed by alanine-synthesizing transaminase: alaA (NLZ15_15370).
- 2-Oxoglutarate => L-Glutamate. L-Aspartate + 2-Oxoglutarate <=> Oxaloacetate + L-Glutamate (R00355, EC 2.6.1.1). Catalysed by aspartate aminotransferase: aspC (NLZ15_13745).

Modules complete in this genome
- Ornithine biosynthesis, glutamate => ornithine (M00028)
- Arginine biosynthesis, ornithine => arginine (M00844)
